Lipoprotein biosynthesis (signal peptide cleavage) in Rodentibacter myodis

Class: Protein modification. Proteins placed by automatic annotation (unreviewed entries).

Other members. Genes: lspA (BKL49_09620, A0A1V3JLS8)
